Acyl-CoA synthetase pathway

Organism: Arachis hypogaea
Source: Plant Reactome R-AHY-1119623

Inferred computationally, by protein orthology, from the curated rice pathway; names of forms and residue numbers follow that pathway's proteins.

Part of: Fatty acid and lipid metabolism

Steps:

1. a fatty acid+coenzyme A+ATP->a fatty acyl CoA+diphosphate+AMP
Inputs: a fatty acid + CoA-SH + ATP
Outputs: FACoA + PPi + AMP
Compartment: cytosol
Catalysed by: Long-chain-fatty-acid--CoA ligase., long-chain fatty acid-CoA ligase activity (EC 6.2.1.3)
Where:
  a fatty acid = fatty acid
  CoA-SH = coenzyme A(4-)
  FACoA = fatty acyl-CoA(4-)
  Long-chain-fatty-acid--CoA ligase. = any of Homologues of Long-chain-fatty-acid--CoA ligase (LOC_OS12G07110.1), Homologues of Long-chain-fatty-acid--CoA ligase (LOC_OS05G25310.1)
  Homologues of Long-chain-fatty-acid--CoA ligase (LOC_OS12G07110.1) = any of LOC112764275, LOC112703146, LOC112706067, LOC112766851
  Homologues of Long-chain-fatty-acid--CoA ligase (LOC_OS05G25310.1) = any of LOC112710425, arahy.Tifrunner.gnm2.ann2.Ah19g145200

Participating genes (6): LOC112703146, LOC112706067, LOC112710425, LOC112764275, LOC112766851, arahy.Tifrunner.gnm2.ann2.Ah19g145200